Organism: Gossypium hirsutum
Source: MapMan bin assignment (PLAZA 5.0)

Genes assigned to this bin (1):
- Gohir.A01G126800

MapMan bin: Protein biosynthesis > organelle machinery > mitochondrial ribosome > small ribosomal subunit proteome > component mtRPS14
Identifier: 17.7.1.2.12
Parent bin: Protein biosynthesis > organelle machinery > mitochondrial ribosome > small ribosomal subunit proteome
